# Lysosome - Streptomyces qinzhouensis
KEGG pathway sqz04142
Organism: Streptomyces qinzhouensis (Prokaryotes > Bacteria > Actinomycetota > Streptomyces)
Genes are placed on KEGG's reference pathway by orthology. The organism may not use every step.
Class: Cellular Processes > Transport and catabolism

## Genes
  FQU76_10325: family 20 glycosylhydrolase [K12373; EC 3.2.1.52]
  FQU76_11060: beta-N-acetylhexosaminidase [K12373; EC 3.2.1.52]
  FQU76_21420: family 20 glycosylhydrolase [K12373; EC 3.2.1.52]
  FQU76_09705: hyaluronidase [K01197; EC 3.2.1.35]
